Autophagy - other - Chenopodium quinoa (quinoa)
KEGG pathway cqi04136
Organism: Chenopodium quinoa (quinoa) (Eukaryotes > Plants > Eudicots > Goosefoot family)
Genes are placed on KEGG's reference pathway by orthology. The organism may not use every step.
Only part of this genome's gene assignments is listed here.
Class: Cellular Processes > Transport and catabolism

Autophagy is a degradative pathway for the removal of cytoplasmic materials in eukaryotic cells, and is characterized by the formation of a double-membrane structure called the autophagosome, either in a housekeeping capacity or during stress and senescence. The process of autophagy could be divided into several stages: induction, vesicle nucleation, elongation and closure, and fusion and digestion. Most essential autophagic machineries are conserved throughout eukaryotes (see map04140 for animals and map04138 for fungi). This map is for other eukaryotes including plants and protists, where autophagy related genes (ATGs) play similar roles in the life cycle. However, autophagy has been relatively less studied in lower eukaryotes.

## Interactions and regulation (reference wiring, genes placed by orthology)
110698131 [RAPTOR]/110730739 [RAPTOR] binds 110685010 [MTOR].
The complex of 110698131 [RAPTOR]/110730739 [RAPTOR] + 110685010 [MTOR] inhibits the complex of 110704534 [ULK2]/110724133 [ULK2] + 110682027 [ATG13]/110727238 [ATG13] + 110721898 [ATG11] + 110682248 [ATG101]/110690582 [ATG101] by phosphorylation.
The complex of 110698131 [RAPTOR]/110730739 [RAPTOR] + 110685010 [MTOR] activates 110696136 [IGBP1].
110696136 [IGBP1] activates 110695913 [PPP2C] group (110695913 [PPP2C], 110713063 [PPP2C], 110713846 [PPP2C], 110736107 [PPP2C]).
110695913 [PPP2C] group inhibits the complex of 110704534 [ULK2]/110724133 [ULK2] + 110682027 [ATG13]/110727238 [ATG13] + 110721898 [ATG11] + 110682248 [ATG101]/110690582 [ATG101] by dephosphorylation.
110704534 [ULK2]/110724133 [ULK2] activates 110682027 [ATG13]/110727238 [ATG13].
110682027 [ATG13]/110727238 [ATG13] binds 110682248 [ATG101]/110690582 [ATG101] and 110721898 [ATG11].
110721898 [ATG11] binds 110682248 [ATG101]/110690582 [ATG101].
110700264 [ATG10L]/110727525 [ATG10L] activates 110684376 [ATG12].
110687866 [ATG16L1] binds 110684376 [ATG12].
The complex of 110687866 [ATG16L1] + 110684376 [ATG12] indirectly activates 110687378 [GABARAP] group (110687378 [GABARAP], 110704637 [GABARAP], 110720947 [GABARAP], 110723851 [GABARAP], 110731326 [GABARAP], 110732768 [GABARAP], 110732959 [GABARAP], 110734219 [GABARAP]).
The complex of 110687866 [ATG16L1] + 110684376 [ATG12] activates 110689315 [ATG3]/110717917 [ATG3].
110689315 [ATG3]/110717917 [ATG3] activates 110687378 [GABARAP] group.
110715052 [ATG7]/110730574 [ATG7] activates 110684376 [ATG12] and 110687378 [GABARAP] group.

## Genes
110695913: serine/threonine-protein phosphatase PP2A catalytic subunit-like [K04382; EC 3.1.3.16]
110713063: serine/threonine-protein phosphatase PP2A-2 catalytic subunit [K04382; EC 3.1.3.16]
110713846: serine/threonine-protein phosphatase PP2A-2 catalytic subunit [K04382; EC 3.1.3.16]
110736107: serine/threonine-protein phosphatase PP2A catalytic subunit isoform X1 [K04382; EC 3.1.3.16]
110685010: serine/threonine-protein kinase TOR-like isoform X1 [K07203; EC 2.7.11.1]
110698131: regulatory-associated protein of TOR 1-like [K07204]
110730739: regulatory-associated protein of TOR 1-like isoform X1 [K07204]
110704534: serine/threonine-protein kinase ATG1c-like isoform X1 [K08269; EC 2.7.11.1]
110724133: serine/threonine-protein kinase ATG1c-like isoform X1 [K08269; EC 2.7.11.1]
110721898: autophagy-related protein 11-like [K08330]
110682027: autophagy-related protein 13b-like [K08331]
110727238: autophagy-related protein 13a-like [K08331]
110684376: ubiquitin-like protein ATG12B [K08336]
110715052: ubiquitin-like modifier-activating enzyme atg7 [K08337]
110730574: ubiquitin-like modifier-activating enzyme atg7 [K08337]
110687378: autophagy-related protein 8C-like [K08341]
110704637: autophagy-related protein 8f [K08341]
110720947: autophagy-related protein 8C [K08341]
110723851: autophagy-related protein 8C-like [K08341]
110731326: autophagy-related protein 8C-like [K08341]
110732768: autophagy-related protein 8f [K08341]
110732959: autophagy-related protein 8i-like [K08341]
110734219: autophagy-related protein 8i-like [K08341]
110689315: autophagy-related protein 3-like [K08343]
110717917: autophagy-related protein 3 [K08343]
110696136: PP2A regulatory subunit TAP46-like [K17606]
110700264: ubiquitin-like-conjugating enzyme ATG10 [K17888]
110727525: ubiquitin-like-conjugating enzyme ATG10 [K17888]
110687866: autophagy-related protein 16-like [K17890]
110733135: autophagy-related protein 9-like [K17907]
110682248: autophagy-related protein 101-like [K19730]
110690582: autophagy-related protein 101-like [K19730]
